Organism: Neolewinella marina. Proteins placed by automatic annotation (unreviewed entries).

Sub-pathway: GMP from XMP (L-Gln route)
Step 1 of 1: GMP synthase (glutamine-hydrolyzing) (EC 6.3.5.2). Genes: guaA (CGL56_02580, A0A2G0CIY8)
  XMP + L-glutamine + ATP + H2O = GMP + L-glutamate + AMP + diphosphate + 2 H(+) [RHEA:11680]

Pathway: GMP biosynthesis (purine metabolism) in Neolewinella marina.
